DTDP-L-rhamnose biosynthesis in Corallococcus terminator

Class: Carbohydrate biosynthesis. Proteins placed by automatic annotation (unreviewed entries).

Member: dTDP-4-dehydrorhamnose 3,5-epimerase (EC 5.1.3.13). Genes: rfbC (D7V88_15250, A0A3A8J7N0)
  dTDP-4-dehydro-6-deoxy-alpha-D-glucose = dTDP-4-dehydro-beta-L-rhamnose [RHEA:16969]
Member: dTDP-4-dehydrorhamnose reductase (EC 1.1.1.133). Genes: D7V88_15260 (A0A3A8IWY4)
  dTDP-beta-L-rhamnose + NADP(+) = dTDP-4-dehydro-beta-L-rhamnose + NADPH + H(+) [RHEA:21796]
